Prephenate biosynthesis in Oceanobacillus chungangensis

Class: Metabolic intermediate biosynthesis. Proteins placed by automatic annotation (unreviewed entries).

Sub-pathway: prephenate from chorismate
Step 1 of 1: chorismate mutase (EC 5.4.99.5). Genes: aroH (CWR45_00740, A0A3D8Q328)
  chorismate = prephenate [RHEA:13897]
